Organism: Solanum tuberosum
Source: MapMan bin assignment (PLAZA 5.0)

Acyl carrier protein (4):
LOC102579239, LOC102585547, LOC102588531, PGSC0003DMG400034344

Ketoacyl-ACP (ptKAS) activities (7):
LOC102602484, LOC102590505, LOC102602451, LOC102591472, LOC102605843, LOC102605602, PGSC0003DMG400026308

Hydroxyacyl-ACP dehydratase (1):
- LOC102585835 (3-hydroxyacyl-[acyl-carrier-protein] dehydratase FabZ-like)

Ketoacyl-ACP reductase (3):
LOC102578766, LOC102587664, PGSC0003DMG400015249

Enoyl-ACP reductase (2):
- LOC102593496 (enoyl-[acyl-carrier-protein] reductase [NADH], chloroplastic-like)
- LOC102606380 (enoyl-[acyl-carrier-protein] reductase [NADH] 2, chloroplastic-like)

Elongation of exogenous chains (1):
PGSC0003DMG400020593

Termination of chains (3):
LOC102584501, LOC102595208, LOC102597107

MapMan bin: Lipid metabolism > fatty acid biosynthesis > plastidial fatty acid synthase (ptFAS) system
Identifier: 5.1.4
Parent bin: Lipid metabolism > fatty acid biosynthesis
Child terms with annotated genes: Lipid metabolism > fatty acid biosynthesis > plastidial fatty acid synthase (ptFAS) system > acyl carrier protein (ptACP) (4); Lipid metabolism > fatty acid biosynthesis > plastidial fatty acid synthase (ptFAS) system > ketoacyl-ACP synthase (ptKAS) activities (7); Lipid metabolism > fatty acid biosynthesis > plastidial fatty acid synthase (ptFAS) system > hydroxyacyl-ACP dehydratase (ptHD) (1); Lipid metabolism > fatty acid biosynthesis > plastidial fatty acid synthase (ptFAS) system > ketoacyl-ACP reductase (KAR) (3); Lipid metabolism > fatty acid biosynthesis > plastidial fatty acid synthase (ptFAS) system > enoyl-ACP reductase (ER) (2); Lipid metabolism > fatty acid biosynthesis > plastidial fatty acid synthase (ptFAS) system > elongation of exogenous fatty acid chains (1); Lipid metabolism > fatty acid biosynthesis > plastidial fatty acid synthase (ptFAS) system > termination of fatty acid chains (3)
